# External stimuli response > symbiont > lipid biosynthesis > glycerol-3-phosphate acyl transferase (RAM2)

Organism: Triticum dicoccoides
Source: MapMan bin assignment (PLAZA 5.0)

Genes assigned to this bin (5):
- LOC119284641 (glycerol-3-phosphate acyltransferase RAM2-like)
- LOC119291523 (glycerol-3-phosphate acyltransferase RAM2-like)
- TRIDC1AG020850
- TRIDC4AG039020
- TRIDC4BG010290

Identifier: 26.10.3.2
Parent bin: External stimuli response > symbiont > lipid biosynthesis
